Gluconeogenesis in Termitidicoccus mucosus

Class: Carbohydrate biosynthesis. Proteins placed by automatic annotation (unreviewed entries).

Member: phosphoenolpyruvate carboxykinase (GTP) (EC 4.1.1.32). Genes: pckG (AW736_14000, A0A178IJK0)
  oxaloacetate + GTP = phosphoenolpyruvate + GDP + CO2 [RHEA:10388]
Member: glucose-6-phosphate isomerase (EC 5.3.1.9). Genes: pgi (AW736_06765, A0A178ILE6)
  alpha-D-glucose 6-phosphate = beta-D-fructose 6-phosphate [RHEA:11816]
Member: triose-phosphate isomerase (EC 5.3.1.1). Genes: tpiA (AW736_19925, A0A178ID41)
  D-glyceraldehyde 3-phosphate = dihydroxyacetone phosphate [RHEA:18585]
